Organism: Geotoga petraea. Proteins placed by automatic annotation (unreviewed entries).

Sub-pathway: S-adenosylmethioninamine from S-adenosyl-L-methionine
Step 1 of 1: adenosylmethionine decarboxylase (EC 4.1.1.50). Genes: speH (SAMN04488588_1514, A0A1G6N626)
  S-adenosyl-L-methionine + H(+) = S-adenosyl 3-(methylsulfanyl)propylamine + CO2 [RHEA:15981]

Pathway: S-adenosylmethioninamine biosynthesis (amine and polyamine biosynthesis) in Geotoga petraea.
